# External stimuli response > multi-stress > regulatory protein (TSPO)

Organism: Triticum dicoccoides
Source: MapMan bin assignment (PLAZA 5.0)

Genes assigned to this bin (1):
- TRIDC1AG017260

Identifier: 26.12.1
Parent bin: External stimuli response > multi-stress
